L-methionine biosynthesis via de novo pathway in Dyella japonica A8

Class: Amino-acid biosynthesis. Proteins placed by automatic annotation (unreviewed entries).

Sub-pathway: L-homoserine from L-aspartate
Step 2 of 3: aspartate-semialdehyde dehydrogenase (EC 1.2.1.11). Genes: asd (HY57_15655, A0A075K2R0)
  L-aspartate 4-semialdehyde + phosphate + NADP(+) = 4-phospho-L-aspartate + NADPH + H(+) [RHEA:24284]
Step 3 of 3: homoserine dehydrogenase (EC 1.1.1.3). Genes: HY57_02480 (A0A075JWF0), HY57_19730 (A0A075K587)
  L-homoserine + NAD(+) = L-aspartate 4-semialdehyde + NADH + H(+) [RHEA:15757]
  L-homoserine + NADP(+) = L-aspartate 4-semialdehyde + NADPH + H(+) [RHEA:15761]

Sub-pathway: L-methionine from L-homocysteine (MetH route)
Step 1 of 1: methionine synthase (EC 2.1.1.13). Genes: HY57_10235 (A0A075K1E7)
  (6S)-5-methyl-5,6,7,8-tetrahydrofolate + L-homocysteine = (6S)-5,6,7,8-tetrahydrofolate + L-methionine [RHEA:11172]

Not placed at a step:
Other members. Genes: HY57_07385 (A0A075JYH2)
